Transport, extracellular in Bacillus timonensis 10403023 (part 1 of 2)
Subsystem of AGORA2 Bacillus timonensis 10403023, a genome-scale metabolic model of Bacillus timonensis 10403023, version 2.01. It holds 163 reactions and 169 genes.

- 1,2-Diacyl-sn-glycerol (dioctadecanoyl, n-C18:0) [extracellular space] → 1,2-Diacyl-sn-glycerol (dioctadecanoyl, n-C18:0) [cytosol]. 1,2 diacylglycerol transport (extracellular to cytoplasm, n-C18:0), no gene assigned.
- meso-2,6-Diaminoheptanedioate [extracellular space] + proton [extracellular space] ⇌ meso-2,6-Diaminoheptanedioate [cytosol] + proton [cytosol]. meso-2,6-Diaminoheptanedioate transport via proton symport, reversible, no gene assigned.
- 3-Hydroxyphenylacetate [extracellular space] + proton [extracellular space] ⇌ 3-Hydroxyphenylacetate [cytosol] + proton [cytosol]. 3-Hydroxyphenylacetate transport in via proton symport reversible, no gene assigned.
- (3,4-dihydroxyphenyl)acetate [extracellular space] + proton [extracellular space] ⇌ (3,4-dihydroxyphenyl)acetate [cytosol] + proton [cytosol]. (3,4-dihydroxyphenyl)acetate transport in via proton symport reversible, no gene assigned.
- 3-methyl-2-oxopentanoate [extracellular space] + proton [extracellular space] ⇌ 3-methyl-2-oxopentanoate [cytosol] + proton [cytosol]. 3-Methyl-2-oxopentanoate transport via proton symport reversible, no gene assigned.
- 4-Aminobenzoate [extracellular space] + proton [extracellular space] → 4-Aminobenzoate [cytosol] + proton [cytosol]. 4-aminobenzoic acid transport via proton symport, no gene assigned.
- 4-hydroxybenzoate [extracellular space] + proton [extracellular space] ⇌ 4-hydroxybenzoate [cytosol] + proton [cytosol]. 4-Hydroxybenzoate transport via proton symport, no gene assigned. MetaNetX MNXR5264.
- Acetoacetate [extracellular space] + proton [extracellular space] ⇌ Acetoacetate [cytosol] + proton [cytosol]. Acetoacetate Transport via Proton Symport, encoded by g.23344.CDS.978 or g.23344.CDS.1422. MetaNetX MNXR95207.
- N-acetyl-D-glucosamine [extracellular space] + Phosphoenolpyruvate [cytosol] → N-acetyl-D-glucosamine 6-phosphate(2-) [cytosol] + Pyruvate [cytosol]. N-Acetyl-D-glucosamine transport via PEP:Pyr PTS (EC 2.7.1.69), encoded by (g.23344.CDS.149 or g.23344.CDS.312) and g.23344.CDS.979 and g.23344.CDS.4044 and g.23344.CDS.4044. MetaNetX MNXR81468.
- Acetate [extracellular space] ⇌ Acetate [cytosol]. acetate transporter, no gene assigned.
- Adenosine [extracellular space] + proton [extracellular space] ⇌ Adenosine [cytosol] + proton [cytosol]. Adenosine Transport Cnt3, encoded by g.23344.CDS.3065. MetaNetX MNXR491.
- Adenosylcobalamin [extracellular space] + ATP [cytosol] + Water [cytosol] → Adenosylcobalamin [cytosol] + ADP [cytosol] + proton [cytosol] + hydrogenphosphate [cytosol]. Adenosylcobalamin transport via ABC system, encoded by g.23344.CDS.1936 and unknown genes. MetaNetX MNXR79875.
- L-alanyl-L-aspartate [extracellular space] + ATP [cytosol] + Water [cytosol] → ADP [cytosol] + L-alanyl-L-aspartate [cytosol] + proton [cytosol] + hydrogenphosphate [cytosol]. L-alanyl-L-aspartate transport via ABC system, encoded by (g.23344.CDS.2419 or g.23344.CDS.705 or g.23344.CDS.3570 or g.23344.CDS.1974 or g.23344.CDS.1438 or g.23344.CDS.1044 or g.23344.CDS.4187 or g.23344.CDS.1742) or (g.23344.CDS.1909 or g.23344.CDS.1932 or g.23344.CDS.1243 or g.23344.CDS.4275) or (g.23344.CDS.1534 or g.23344.CDS.4416 or g.23344.CDS.1026 or g.23344.CDS.3979 or g.23344.CDS.2006 or g.23344.CDS.4173 or g.23344.CDS.1806 or g.23344.CDS.1511) or (g.23344.CDS.3771 or g.23344.CDS.2270 or g.23344.CDS.995) or (g.23344.CDS.1796 or g.23344.CDS.1809 or g.23344.CDS.1585 or g.23344.CDS.1667 or g.23344.CDS.1572 or g.23344.CDS.4377). MetaNetX MNXR66728.
- L-alanyl-L-glutamine [extracellular space] + ATP [cytosol] + Water [cytosol] → ADP [cytosol] + L-alanyl-L-glutamine [cytosol] + proton [cytosol] + hydrogenphosphate [cytosol]. L-alanyl-L-glutamine transport via ABC system, encoded by (g.23344.CDS.1742 or g.23344.CDS.1044 or g.23344.CDS.4187 or g.23344.CDS.1974 or g.23344.CDS.705 or g.23344.CDS.3570 or g.23344.CDS.1438 or g.23344.CDS.2419) or (g.23344.CDS.4275 or g.23344.CDS.1243 or g.23344.CDS.1909 or g.23344.CDS.1932) or (g.23344.CDS.4416 or g.23344.CDS.1534 or g.23344.CDS.1806 or g.23344.CDS.1511 or g.23344.CDS.4173 or g.23344.CDS.2006 or g.23344.CDS.3979 or g.23344.CDS.1026) or (g.23344.CDS.995 or g.23344.CDS.2270 or g.23344.CDS.3771) or (g.23344.CDS.1667 or g.23344.CDS.1585 or g.23344.CDS.1796 or g.23344.CDS.1809 or g.23344.CDS.4377 or g.23344.CDS.1572). MetaNetX MNXR66733.
- L-alanyl-L-glutamate [extracellular space] + ATP [cytosol] + Water [cytosol] → ADP [cytosol] + L-alanyl-L-glutamate [cytosol] + proton [cytosol] + hydrogenphosphate [cytosol]. L-alanyl-L-glutamate transport via ABC system, encoded by (g.23344.CDS.1438 or g.23344.CDS.1974 or g.23344.CDS.3570 or g.23344.CDS.705 or g.23344.CDS.2419 or g.23344.CDS.1742 or g.23344.CDS.4187 or g.23344.CDS.1044) or (g.23344.CDS.4275 or g.23344.CDS.1909 or g.23344.CDS.1932 or g.23344.CDS.1243) or (g.23344.CDS.1026 or g.23344.CDS.3979 or g.23344.CDS.4173 or g.23344.CDS.2006 or g.23344.CDS.1806 or g.23344.CDS.1511 or g.23344.CDS.1534 or g.23344.CDS.4416) or (g.23344.CDS.995 or g.23344.CDS.3771 or g.23344.CDS.2270) or (g.23344.CDS.1796 or g.23344.CDS.1809 or g.23344.CDS.1585 or g.23344.CDS.1667 or g.23344.CDS.1572 or g.23344.CDS.4377). MetaNetX MNXR27782.
- L-alanylglycine [extracellular space] + ATP [cytosol] + Water [cytosol] → ADP [cytosol] + L-alanylglycine [cytosol] + proton [cytosol] + hydrogenphosphate [cytosol]. L-alanylglycine transport via ABC system, encoded by (g.23344.CDS.1044 or g.23344.CDS.4187 or g.23344.CDS.1742 or g.23344.CDS.2419 or g.23344.CDS.3570 or g.23344.CDS.705 or g.23344.CDS.1974 or g.23344.CDS.1438) or (g.23344.CDS.1243 or g.23344.CDS.1932 or g.23344.CDS.1909 or g.23344.CDS.4275) or (g.23344.CDS.2006 or g.23344.CDS.4173 or g.23344.CDS.3979 or g.23344.CDS.1511 or g.23344.CDS.1806 or g.23344.CDS.1026 or g.23344.CDS.4416 or g.23344.CDS.1534) or (g.23344.CDS.995 or g.23344.CDS.2270 or g.23344.CDS.3771) or (g.23344.CDS.1667 or g.23344.CDS.1809 or g.23344.CDS.1796 or g.23344.CDS.1585 or g.23344.CDS.4377 or g.23344.CDS.1572). MetaNetX MNXR66734.
- L-alanyl-L-histidine [extracellular space] + ATP [cytosol] + Water [cytosol] → ADP [cytosol] + L-alanyl-L-histidine [cytosol] + proton [cytosol] + hydrogenphosphate [cytosol]. L-alanyl-L-histidine transport via ABC system, encoded by (g.23344.CDS.2419 or g.23344.CDS.1438 or g.23344.CDS.1974 or g.23344.CDS.3570 or g.23344.CDS.705 or g.23344.CDS.4187 or g.23344.CDS.1044 or g.23344.CDS.1742) or (g.23344.CDS.1909 or g.23344.CDS.1932 or g.23344.CDS.1243 or g.23344.CDS.4275) or (g.23344.CDS.4416 or g.23344.CDS.1534 or g.23344.CDS.1511 or g.23344.CDS.1806 or g.23344.CDS.4173 or g.23344.CDS.2006 or g.23344.CDS.3979 or g.23344.CDS.1026) or (g.23344.CDS.995 or g.23344.CDS.3771 or g.23344.CDS.2270) or (g.23344.CDS.1796 or g.23344.CDS.1809 or g.23344.CDS.1585 or g.23344.CDS.1667 or g.23344.CDS.1572 or g.23344.CDS.4377). MetaNetX MNXR66735.
- L-alanyl-L-leucine [extracellular space] + ATP [cytosol] + Water [cytosol] → ADP [cytosol] + L-alanyl-L-leucine [cytosol] + proton [cytosol] + hydrogenphosphate [cytosol]. L-alanyl-L-leucine transport via ABC system, encoded by (g.23344.CDS.705 or g.23344.CDS.3570 or g.23344.CDS.1974 or g.23344.CDS.1438 or g.23344.CDS.2419 or g.23344.CDS.1742 or g.23344.CDS.1044 or g.23344.CDS.4187) or (g.23344.CDS.1243 or g.23344.CDS.1909 or g.23344.CDS.1932 or g.23344.CDS.4275) or (g.23344.CDS.1534 or g.23344.CDS.4416 or g.23344.CDS.1026 or g.23344.CDS.3979 or g.23344.CDS.2006 or g.23344.CDS.4173 or g.23344.CDS.1511 or g.23344.CDS.1806) or (g.23344.CDS.995 or g.23344.CDS.3771 or g.23344.CDS.2270) or (g.23344.CDS.1585 or g.23344.CDS.1796 or g.23344.CDS.1809 or g.23344.CDS.1667 or g.23344.CDS.1572 or g.23344.CDS.4377). MetaNetX MNXR66736.
- L-alanyl-L-threonine [extracellular space] + ATP [cytosol] + Water [cytosol] → ADP [cytosol] + L-alanyl-L-threonine [cytosol] + proton [cytosol] + hydrogenphosphate [cytosol]. L-alanyl-L-threonine transport via ABC system, encoded by (g.23344.CDS.1044 or g.23344.CDS.4187 or g.23344.CDS.1742 or g.23344.CDS.2419 or g.23344.CDS.1974 or g.23344.CDS.3570 or g.23344.CDS.705 or g.23344.CDS.1438) or (g.23344.CDS.1243 or g.23344.CDS.1909 or g.23344.CDS.1932 or g.23344.CDS.4275) or (g.23344.CDS.4416 or g.23344.CDS.1534 or g.23344.CDS.2006 or g.23344.CDS.4173 or g.23344.CDS.3979 or g.23344.CDS.1511 or g.23344.CDS.1806 or g.23344.CDS.1026) or (g.23344.CDS.3771 or g.23344.CDS.2270 or g.23344.CDS.995) or (g.23344.CDS.4377 or g.23344.CDS.1572 or g.23344.CDS.1667 or g.23344.CDS.1796 or g.23344.CDS.1809 or g.23344.CDS.1585). MetaNetX MNXR79909.
- L-alanine [extracellular space] + Sodium [extracellular space] ⇌ L-alanine [cytosol] + Sodium [cytosol]. Alanine-Sodium symporter, encoded by g.23344.CDS.1294 or g.23344.CDS.2227 or g.23344.CDS.1035. MetaNetX MNXR637.
- Arbutin [extracellular space] + Phosphoenolpyruvate [cytosol] → Arbutin 6-phosphate [cytosol] + Pyruvate [cytosol]. arbutin transport via PEP:Pyr PTS, encoded by g.23344.CDS.9 and (g.23344.CDS.312 or g.23344.CDS.149) and g.23344.CDS.979 and g.23344.CDS.9 and g.23344.CDS.9. MetaNetX MNXR27756.
- L-arabinose [extracellular space] + ATP [cytosol] + Water [cytosol] → ADP [cytosol] + L-arabinose [cytosol] + proton [cytosol] + hydrogenphosphate [cytosol]. L-arabinose transport via ABC system (EC 3.6.3.17), encoded by ((g.23344.CDS.4268 or g.23344.CDS.2682) and (g.23344.CDS.2959 or g.23344.CDS.4078) and (g.23344.CDS.2416 or g.23344.CDS.4037)) or g.23344.CDS.1565 or g.23344.CDS.1187 or g.23344.CDS.1715 or g.23344.CDS.1624. MetaNetX MNXR774.
- L-arabinose [extracellular space] + proton [extracellular space] ⇌ L-arabinose [cytosol] + proton [cytosol]. L-arabinose transport via proton symport, encoded by g.23344.CDS.3220. MetaNetX MNXR775.
- Arsenobetaine [extracellular space] + ATP [cytosol] + Water [cytosol] → ADP [cytosol] + Arsenobetaine [cytosol] + proton [cytosol] + hydrogenphosphate [cytosol]. arsenobetaine transport in via ABC system, encoded by g.23344.CDS.1431 and g.23344.CDS.1655 and g.23344.CDS.1346. MetaNetX MNXR79898.
- Arsenobetaine [extracellular space] + proton [extracellular space] ⇌ Arsenobetaine [cytosol] + proton [cytosol]. arsenobetaine transport in via proton symport, encoded by g.23344.CDS.2466 or g.23344.CDS.2332. MetaNetX MNXR79899.
- arsenite [extracellular space] ⇌ arsenite [cytosol]. arsenite transport via diffusion, encoded by g.23344.CDS.1873 or g.23344.CDS.3918 or g.23344.CDS.3871. MetaNetX MNXR854.
- arsenate [extracellular space] ⇌ arsenate [cytosol]. Arsenate transport via permease, encoded by g.23344.CDS.3871 or g.23344.CDS.3918 or g.23344.CDS.1873. MetaNetX MNXR66725.
- (R)-3-hydroxybutyrate [extracellular space] ⇌ (R)-3-hydroxybutyrate [cytosol]. Transport of (R)-3-hydroxybutanoate [extraorganism-cytosol](passive), encoded by g.23344.CDS.3175. MetaNetX MNXR29431.
- ATP [cytosol] + Biotin [extracellular space] + Water [cytosol] → ADP [cytosol] + Biotin [cytosol] + proton [cytosol] + hydrogenphosphate [cytosol]. Biotin transport via ABC system, encoded by g.23344.CDS.1579 or g.23344.CDS.1762. MetaNetX MNXR27598.
- Butyrate [extracellular space] + proton [extracellular space] → Butyrate [cytosol] + proton [cytosol]. Butyrate transport via proton symport, encoded by g.23344.CDS.978 or g.23344.CDS.1422.
- Benzamide [extracellular space] + proton [extracellular space] ⇌ Benzamide [cytosol] + proton [cytosol]. Benzamide transport via proton symport, no gene assigned.
- benzoate [cytosol] → benzoate [extracellular space]. beta-glucuronidase reaction product export Benzoate, no gene assigned.
- calcium(2+) [extracellular space] + proton [cytosol] → calcium(2+) [cytosol] + proton [extracellular space]. Calcium transport via proton antiport, irreversible, encoded by g.23344.CDS.3428. MetaNetX MNXR1036.
- ATP [cytosol] + Cob(I)alamin [extracellular space] + Water [cytosol] → ADP [cytosol] + Cob(I)alamin [cytosol] + proton [cytosol] + hydrogenphosphate [cytosol]. Cob(1)alamin transport via ABC system (EC 3.6.3.33), encoded by g.23344.CDS.1936 and unknown genes. MetaNetX MNXR81871.
- ATP [cytosol] + Cob(II)alamin [extracellular space] + Water [cytosol] → ADP [cytosol] + Cob(II)alamin [cytosol] + proton [cytosol] + hydrogenphosphate [cytosol]. Cob(II)alamin transport via ABC system, encoded by unknown gene and g.23344.CDS.1936 and unknown gene. MetaNetX MNXR79901.
- ATP [cytosol] + Cadmium [cytosol] + Water [cytosol] → ADP [cytosol] + Cadmium [extracellular space] + proton [cytosol] + hydrogenphosphate [cytosol]. cadmium transport out via ABC system (EC 3.6.3.3, 3.6.3.46), encoded by g.23344.CDS.302 or g.23344.CDS.3663. MetaNetX MNXR19981.
- Cadmium [cytosol] + proton [extracellular space] + potassium [extracellular space] ⇌ Cadmium [extracellular space] + proton [cytosol] + potassium [cytosol]. cadmium transport out via antiport, reversible, encoded by g.23344.CDS.1468. MetaNetX MNXR79902.
- potassium [extracellular space] ⇌ potassium [cytosol]. potassium transport via uniport reversible (facilitated diffusion), no gene assigned. MetaNetX MNXR3189.
- proton [extracellular space] + potassium [cytosol] → proton [cytosol] + potassium [extracellular space]. potassium proton antiporter irreversible, encoded by g.23344.CDS.3804 or g.23344.CDS.1433 or (g.23344.CDS.3582 or g.23344.CDS.50).
- proton [extracellular space] + potassium [extracellular space] + Zinc [cytosol] ⇌ proton [cytosol] + potassium [cytosol] + Zinc [extracellular space]. Zinc transport out via antiport, encoded by g.23344.CDS.1468. MetaNetX MNXR27629.
- ATP [cytosol] + Water [cytosol] + Zinc [extracellular space] → ADP [cytosol] + proton [cytosol] + hydrogenphosphate [cytosol] + Zinc [cytosol]. zinc transport via ABC system (EC 3.6.3.5), encoded by g.23344.CDS.3877 and g.23344.CDS.3753 and g.23344.CDS.3286. MetaNetX MNXR5385.
- ATP [cytosol] + L-cysteinylglycine [extracellular space] + Water [cytosol] → ADP [cytosol] + L-cysteinylglycine [cytosol] + proton [cytosol] + hydrogenphosphate [cytosol]. L-cysteinylglycine transport via ABC system, encoded by (g.23344.CDS.1438 or g.23344.CDS.1974 or g.23344.CDS.705 or g.23344.CDS.3570 or g.23344.CDS.2419 or g.23344.CDS.1742 or g.23344.CDS.4187 or g.23344.CDS.1044) or (g.23344.CDS.4275 or g.23344.CDS.1243 or g.23344.CDS.1909 or g.23344.CDS.1932) or (g.23344.CDS.3979 or g.23344.CDS.2006 or g.23344.CDS.4173 or g.23344.CDS.1806 or g.23344.CDS.1511 or g.23344.CDS.1026 or g.23344.CDS.4416 or g.23344.CDS.1534) or (g.23344.CDS.995 or g.23344.CDS.3771 or g.23344.CDS.2270) or (g.23344.CDS.1796 or g.23344.CDS.1585 or g.23344.CDS.1809 or g.23344.CDS.1667 or g.23344.CDS.1572 or g.23344.CDS.4377). MetaNetX MNXR1130.
- Carbon dioxide [extracellular space] ⇌ Carbon dioxide [cytosol]. CO2 Transporter via Diffusion, no gene assigned. MetaNetX MNXR96810.
- Co2+ [cytosol] ⇌ Co2+ [extracellular space]. cobalt transport in/out via permease (no H+), encoded by g.23344.CDS.973 or g.23344.CDS.4562. MetaNetX MNXR82021.
- chromate [cytosol] + proton [extracellular space] ⇌ chromate [extracellular space] + proton [cytosol]. chromate transport out via proton antiport, encoded by g.23344.CDS.2530. MetaNetX MNXR79905.
- cytosine [extracellular space] + proton [extracellular space] → cytosine [cytosol] + proton [cytosol]. cytosine transport in via proton symport, encoded by g.23344.CDS.2730 and unknown gene.
- ATP [cytosol] + crotonobetaine [extracellular space] + Water [cytosol] → ADP [cytosol] + crotonobetaine [cytosol] + proton [cytosol] + hydrogenphosphate [cytosol]. Crotono-betaine ABC transport, encoded by g.23344.CDS.1431 and g.23344.CDS.1655 and g.23344.CDS.1346. MetaNetX MNXR1315.
- Cytidine [extracellular space] + proton [extracellular space] ⇌ Cytidine [cytosol] + proton [cytosol]. Cytidine Transport in via Proton Symport, Reversible, encoded by g.23344.CDS.3065. MetaNetX MNXR1379.
- 2-deoxyadenosine [extracellular space] + proton [extracellular space] ⇌ 2-deoxyadenosine [cytosol] + proton [cytosol]. deoxyadenosine transport in via proton symport reversible, encoded by g.23344.CDS.3065 and unknown gene. MetaNetX MNXR1406.
- Deoxycytidine [extracellular space] + proton [extracellular space] ⇌ Deoxycytidine [cytosol] + proton [cytosol]. deoxycytidine transport in via proton symport reversible, encoded by g.23344.CDS.3065. MetaNetX MNXR1480.
- 2-Dehydro-3-deoxy-D-gluconate [extracellular space] + proton [extracellular space] ⇌ 2-Dehydro-3-deoxy-D-gluconate [cytosol] + proton [cytosol]. 2-dehydro-3-deoxy-D-gluconate transport via proton symport, reversible, encoded by g.23344.CDS.2165. MetaNetX MNXR1483.
- ATP [cytosol] + Dextrin [extracellular space] + Water [cytosol] → ADP [cytosol] + Dextrin [cytosol] + proton [cytosol] + hydrogenphosphate [cytosol]. Dextrin uptake via ABC transporter, no gene assigned.
- Deoxyguanosine [extracellular space] + proton [extracellular space] → Deoxyguanosine [cytosol] + proton [cytosol]. deoxyguanosine transport in via proton symport, encoded by g.23344.CDS.3065. MetaNetX MNXR1529.
- Deoxyinosine [extracellular space] + proton [extracellular space] → Deoxyinosine [cytosol] + proton [cytosol]. deoxyinosine transport in via proton symport, encoded by g.23344.CDS.3065. MetaNetX MNXR1603.
- ATP [cytosol] + 2-deoxy-D-ribose [extracellular space] + Water [cytosol] → ADP [cytosol] + 2-deoxy-D-ribose [cytosol] + proton [cytosol] + hydrogenphosphate [cytosol]. Deoxyribose transport via ABC system, encoded by g.23344.CDS.378 and unknown genes and (g.23344.CDS.693 or g.23344.CDS.467). MetaNetX MNXR53371.
- Deoxyuridine [extracellular space] + proton [extracellular space] → Deoxyuridine [cytosol] + proton [cytosol]. deoxyuridine transport in via proton symport, encoded by g.23344.CDS.3065. MetaNetX MNXR1815.
- ATP [cytosol] + Fe3+ [extracellular space] + Water [cytosol] → ADP [cytosol] + Fe3+ [cytosol] + proton [cytosol] + hydrogenphosphate [cytosol]. iron (III) transport via ABC system (EC 3.6.3.30), no gene assigned. MetaNetX MNXR2227.
- ATP [cytosol] + Ferrichrome [extracellular space] + Water [cytosol] → ADP [cytosol] + Ferrichrome [cytosol] + proton [cytosol] + hydrogenphosphate [cytosol]. Ferrichrome transport via ABC module, encoded by g.23344.CDS.2120 and (g.23344.CDS.2298 or g.23344.CDS.2916) and unknown gene. MetaNetX MNXR2233.
- Formate [extracellular space] ⇌ Formate [cytosol]. formate transport via diffusion, no gene assigned.
- D-Fructose [extracellular space] + Phosphoenolpyruvate [cytosol] → D-Fructose 1-phosphate [cytosol] + Pyruvate [cytosol]. D-fructose transport via PEP:Pyr PTS, encoded by g.23344.CDS.979 and g.23344.CDS.2307 and (g.23344.CDS.149 or g.23344.CDS.312) and g.23344.CDS.2307 and g.23344.CDS.2307. MetaNetX MNXR82881.
- Fumarate [extracellular space] + proton [extracellular space] ⇌ Fumarate [cytosol] + proton [cytosol]. fumarate reversible transport via symport, encoded by g.23344.CDS.3903 or g.23344.CDS.2476. MetaNetX MNXR2345.
- galactitol [extracellular space] + Phosphoenolpyruvate [cytosol] → Galactitol 1-phosphate [cytosol] + Pyruvate [cytosol]. Galactitol transport via PEP:Pyr PTS, encoded by unknown genes and (g.23344.CDS.312 or g.23344.CDS.149) and g.23344.CDS.979. MetaNetX MNXR2532.
- ATP [cytosol] + D-Galactose [extracellular space] + Water [cytosol] → ADP [cytosol] + D-Galactose [cytosol] + proton [cytosol] + hydrogenphosphate [cytosol]. D-galactose transport via ABC system (EC 3.6.3.17), no gene assigned. MetaNetX MNXR50923.
- D-Galactose [extracellular space] + 2 proton [extracellular space] ⇌ D-Galactose [cytosol] + 2 proton [cytosol]. D-Galactose Transport via Proton Symport, encoded by g.23344.CDS.3220. MetaNetX MNXR100027.
- D-Glucosamine [extracellular space] + Phosphoenolpyruvate [cytosol] → D-Glucosamine 6-phosphate [cytosol] + Pyruvate [cytosol]. D-glucosamine transport via PEP:Pyr PTS, encoded by (g.23344.CDS.312 or g.23344.CDS.149) and g.23344.CDS.979. MetaNetX MNXR2545.
- ATP [cytosol] + gamma-butyrobetaine [extracellular space] + Water [cytosol] → ADP [cytosol] + gamma-butyrobetaine [cytosol] + proton [cytosol] + hydrogenphosphate [cytosol]. gbbtn[c] ABC transport, encoded by g.23344.CDS.1655 and g.23344.CDS.1346 and g.23344.CDS.1431. MetaNetX MNXR93926.
- glycolaldehyde [extracellular space] ⇌ glycolaldehyde [cytosol]. Glycoaldehydye reversible transport, no gene assigned. MetaNetX MNXR2566.
- ATP [cytosol] + D-glucose [extracellular space] + Water [cytosol] → ADP [cytosol] + D-glucose [cytosol] + proton [cytosol] + hydrogenphosphate [cytosol]. D-glucose transport via ABC system (EC 3.6.3.17), encoded by ((g.23344.CDS.4078 or g.23344.CDS.2959) and (g.23344.CDS.4268 or g.23344.CDS.2682) and (g.23344.CDS.4037 or g.23344.CDS.2416)) or g.23344.CDS.1565. MetaNetX MNXR93922.
- D-glucose [extracellular space] + Phosphoenolpyruvate [cytosol] → D-Glucose 6-phosphate [cytosol] + Pyruvate [cytosol]. D-glucose transport via PEP:Pyr PTS, encoded by ((g.23344.CDS.1743 or g.23344.CDS.3) and g.23344.CDS.3 and g.23344.CDS.3) or ((g.23344.CDS.312 or g.23344.CDS.149) and g.23344.CDS.3 and g.23344.CDS.979 and g.23344.CDS.3 and (g.23344.CDS.3 or g.23344.CDS.1743)). MetaNetX MNXR93928.
- ATP [cytosol] + L-glutamine [extracellular space] + Water [cytosol] → ADP [cytosol] + L-glutamine [cytosol] + proton [cytosol] + hydrogenphosphate [cytosol]. L-glutamine transport via ABC system (EC 3.6.3.21), encoded by unknown gene and g.23344.CDS.4004 and g.23344.CDS.3833. MetaNetX MNXR2704.
- L-glutamate [extracellular space] + proton [extracellular space] ⇌ L-glutamate [cytosol] + proton [cytosol]. L-glutamate transport via proton symport, reversible, encoded by g.23344.CDS.1457 or g.23344.CDS.1678. MetaNetX MNXR31615.
- ATP [cytosol] + Glycyl-L-asparagine [extracellular space] + Water [cytosol] → ADP [cytosol] + Glycyl-L-asparagine [cytosol] + proton [cytosol] + hydrogenphosphate [cytosol]. Glycyl-L-asparagine transport via ABC system, encoded by (g.23344.CDS.1742 or g.23344.CDS.4187 or g.23344.CDS.1044 or g.23344.CDS.1438 or g.23344.CDS.3570 or g.23344.CDS.705 or g.23344.CDS.1974 or g.23344.CDS.2419) or (g.23344.CDS.1243 or g.23344.CDS.1909 or g.23344.CDS.1932 or g.23344.CDS.4275) or (g.23344.CDS.1511 or g.23344.CDS.1806 or g.23344.CDS.4173 or g.23344.CDS.2006 or g.23344.CDS.3979 or g.23344.CDS.1026 or g.23344.CDS.4416 or g.23344.CDS.1534) or (g.23344.CDS.2270 or g.23344.CDS.3771 or g.23344.CDS.995) or (g.23344.CDS.1809 or g.23344.CDS.1796 or g.23344.CDS.1585 or g.23344.CDS.1667 or g.23344.CDS.1572 or g.23344.CDS.4377). MetaNetX MNXR66738.
- ATP [cytosol] + Glycyl-L-aspartate [extracellular space] + Water [cytosol] → ADP [cytosol] + Glycyl-L-aspartate [cytosol] + proton [cytosol] + hydrogenphosphate [cytosol]. Glycyl-L-aspartate transport via ABC system, encoded by (g.23344.CDS.1438 or g.23344.CDS.1974 or g.23344.CDS.705 or g.23344.CDS.3570 or g.23344.CDS.2419 or g.23344.CDS.1742 or g.23344.CDS.4187 or g.23344.CDS.1044) or (g.23344.CDS.1243 or g.23344.CDS.1932 or g.23344.CDS.1909 or g.23344.CDS.4275) or (g.23344.CDS.1026 or g.23344.CDS.1511 or g.23344.CDS.1806 or g.23344.CDS.3979 or g.23344.CDS.2006 or g.23344.CDS.4173 or g.23344.CDS.1534 or g.23344.CDS.4416) or (g.23344.CDS.995 or g.23344.CDS.3771 or g.23344.CDS.2270) or (g.23344.CDS.4377 or g.23344.CDS.1572 or g.23344.CDS.1667 or g.23344.CDS.1585 or g.23344.CDS.1796 or g.23344.CDS.1809). MetaNetX MNXR66732.
- ATP [cytosol] + glycine betaine [extracellular space] + Water [cytosol] → ADP [cytosol] + glycine betaine [cytosol] + proton [cytosol] + hydrogenphosphate [cytosol]. Glycine betaine transport via ABC system, encoded by (g.23344.CDS.1431 and g.23344.CDS.1655 and g.23344.CDS.1346) or (g.23344.CDS.4627 or g.23344.CDS.1311) or g.23344.CDS.1253 or g.23344.CDS.1346. MetaNetX MNXR2744.
- glycine betaine [extracellular space] + proton [extracellular space] ⇌ glycine betaine [cytosol] + proton [cytosol]. Glycine betaine transport via proton symport, reversible, encoded by g.23344.CDS.2332 or g.23344.CDS.2466. MetaNetX MNXR2745.
- ATP [cytosol] + Gly-Cys [extracellular space] + Water [cytosol] → ADP [cytosol] + Gly-Cys [cytosol] + proton [cytosol] + hydrogenphosphate [cytosol]. Gly-Cys ABC transporter, encoded by (g.23344.CDS.4187 or g.23344.CDS.1044 or g.23344.CDS.1742 or g.23344.CDS.2419 or g.23344.CDS.1438 or g.23344.CDS.705 or g.23344.CDS.3570 or g.23344.CDS.1974) or (g.23344.CDS.4275 or g.23344.CDS.1932 or g.23344.CDS.1909 or g.23344.CDS.1243) or (g.23344.CDS.1534 or g.23344.CDS.4416 or g.23344.CDS.1026 or g.23344.CDS.3979 or g.23344.CDS.2006 or g.23344.CDS.4173 or g.23344.CDS.1806 or g.23344.CDS.1511) or (g.23344.CDS.995 or g.23344.CDS.3771 or g.23344.CDS.2270) or (g.23344.CDS.4377 or g.23344.CDS.1572 or g.23344.CDS.1667 or g.23344.CDS.1585 or g.23344.CDS.1796 or g.23344.CDS.1809). MetaNetX MNXR29608.
- ATP [cytosol] + Glycyl-L-glutamine [extracellular space] + Water [cytosol] → ADP [cytosol] + Glycyl-L-glutamine [cytosol] + proton [cytosol] + hydrogenphosphate [cytosol]. Glycyl-L-glutamine transport via ABC system, encoded by (g.23344.CDS.1742 or g.23344.CDS.1044 or g.23344.CDS.4187 or g.23344.CDS.3570 or g.23344.CDS.705 or g.23344.CDS.1974 or g.23344.CDS.1438 or g.23344.CDS.2419) or (g.23344.CDS.1909 or g.23344.CDS.1932 or g.23344.CDS.1243 or g.23344.CDS.4275) or (g.23344.CDS.1534 or g.23344.CDS.4416 or g.23344.CDS.1026 or g.23344.CDS.3979 or g.23344.CDS.2006 or g.23344.CDS.4173 or g.23344.CDS.1511 or g.23344.CDS.1806) or (g.23344.CDS.995 or g.23344.CDS.2270 or g.23344.CDS.3771) or (g.23344.CDS.4377 or g.23344.CDS.1572 or g.23344.CDS.1667 or g.23344.CDS.1796 or g.23344.CDS.1809 or g.23344.CDS.1585). MetaNetX MNXR66739.